Pathway: Sulfur metabolism - Kurthia sp. 11kri321
KEGG pathway kur00920
Organism: Kurthia sp. 11kri321 (Prokaryotes > Bacteria > Bacilli > Kurthia)
Projected from a reference pathway through KEGG orthologs, so not all of it need apply to this organism.
Class: Metabolism > Energy metabolism

## Assimilatory sulfate reduction, sulfate => H2S (module M00176, complete in this genome)
1. Sulfate <=> Adenylyl sulfate. ATP + Sulfate <=> Diphosphate + Adenylyl sulfate (R00529, EC 2.7.7.4). Catalysed by sulfate adenylyltransferase: sat (ASO14_2314).
2. Adenylyl sulfate => 3'-Phosphoadenylyl sulfate. ATP + Adenylyl sulfate <=> ADP + 3'-Phosphoadenylyl sulfate (R00509, EC 2.7.1.25). Catalysed by adenylylsulfate kinase: cysC (ASO14_2313).
3. 3'-Phosphoadenylyl sulfate => Sulfite. Thioredoxin + 3'-Phosphoadenylyl sulfate <=> Thioredoxin disulfide + Sulfite + Adenosine 3',5'-bisphosphate (R02021, EC 1.8.4.8). Catalysed by phosphoadenosine phosphosulfate reductase: ASO14_2315.
4. Sulfite <=> Hydrogen sulfide. Hydrogen sulfide + 3 NADP+ + 3 H2O <=> Sulfite + 3 NADPH + 3 H+ (R00858, EC 1.8.1.2). Catalysed by sulfite reductase (NADPH) flavoprotein alpha-component: ASO14_1318; sulfite reductase (NADPH) hemoprotein beta-component: cysI (ASO14_1319).

## Cysteine biosynthesis, serine => cysteine (module M00021, complete in this genome)
1. L-Serine => O-Acetyl-L-serine. L-Serine + Acetyl-CoA <=> O-Acetyl-L-serine + CoA (R00586, EC 2.3.1.30). Catalysed by serine O-acetyltransferase: ASO14_1956.
2. O-Acetyl-L-serine + Hydrogen sulfide => L-Cysteine. O-Acetyl-L-serine + Hydrogen sulfide <=> L-Cysteine + Acetate (R00897, EC 2.5.1.47). Catalysed by cysteine synthase: cysK (ASO14_2821).

## Further reactions
3'-Phosphoadenylyl sulfate => Adenylyl sulfate. 3'-Phosphoadenylyl sulfate + H2O <=> Adenylyl sulfate + Orthophosphate (R00508, EC 3.1.3.7). Catalysed by bifunctional oligoribonuclease and PAP phosphatase NrnA: nrnA (ASO14_881).
O-Succinyl-L-homoserine + Hydrogen sulfide => Succinate + L-Homocysteine. O-Succinyl-L-homoserine + Hydrogen sulfide <=> L-Homocysteine + Succinate (R01288, EC 2.5.1.48). Catalysed by cystathionine gamma-synthase: ASO14_1836.
Thiosulfate => Sulfite. Thiosulfate + Cyanide ion <=> Sulfite + Thiocyanate (R01931, EC 2.8.1.1). Catalysed by thiosulfate/3-mercaptopyruvate sulfurtransferase: ASO14_1919.
L-Homoserine => O-Succinyl-L-homoserine. Succinyl-CoA + L-Homoserine <=> CoA + O-Succinyl-L-homoserine (R01777, EC 2.3.1.46). Catalysed by homoserine O-succinyltransferase/O-acetyltransferase: metA (ASO14_1687).
Alkanesulfonate => Sulfite. Alkanesulfonate + Reduced FMN + Oxygen <=> Aldehyde + FMN + Sulfite + H2O (R07210, EC 1.14.14.5). Catalysed by FMN reductase: ASO14_2626.
Methanesulfonic acid => Sulfite. Methanesulfonic acid + Reduced FMN + Oxygen <=> FMN + Sulfite + H2O + Formaldehyde (R10206, EC 1.14.14.34, 1.14.14.5). Catalysed by FMN reductase: ASO14_2626.

## Other genes on the map
ASO14_2316: sulfate ABC transporter, sulfate-binding family protein [K23163]
cysT (ASO14_2317): sulfate ABC transporter, permease protein CysT [K02046]
cysW (ASO14_2318): sulfate ABC transporter, permease protein CysW [K02047]
cysA (ASO14_2319): sulfate ABC transporter, ATP-binding family protein [K02045; EC 7.3.2.3]
ASO14_2740: ABC transporter, substrate-binding, aliphatic sulfonates family protein [K15553]
ASO14_2739: binding--dependent transport system inner membrane component family protein [K15554]
ssuB (ASO14_2738): aliphatic sulfonates import ATP-binding protein SsuB [K15555; EC 7.6.2.14]

## Modules complete in this genome
Cysteine biosynthesis, serine => cysteine (M00021)
Assimilatory sulfate reduction, sulfate => H2S (M00176)
